L-proline biosynthesis in Actinokineospora bangkokensis

Class: Amino-acid biosynthesis. Proteins placed by automatic annotation (unreviewed entries).

Sub-pathway: L-glutamate 5-semialdehyde from L-glutamate
Step 1 of 2: glutamate 5-kinase (EC 2.7.2.11). Genes: proB (BJP25_06240, A0A1Q9LTY6)
  L-glutamate + ATP = L-glutamyl 5-phosphate + ADP [RHEA:14877]

Sub-pathway: L-proline from L-glutamate 5-semialdehyde
Step 1 of 1: pyrroline-5-carboxylate reductase (EC 1.5.1.2). Genes: proC (BJP25_29630, A0A1Q9LFF7)
  L-proline + NAD(+) = (S)-1-pyrroline-5-carboxylate + NADH + 2 H(+) [RHEA:14105]
  L-proline + NADP(+) = (S)-1-pyrroline-5-carboxylate + NADPH + 2 H(+) [RHEA:14109]

Not placed at a step:
Other members. Genes: BJP25_08510 (A0A1Q9LSI3)
